Lipid IV(A) biosynthesis in Halomonas heilongjiangensis

Class: Glycolipid biosynthesis. Proteins placed by automatic annotation (unreviewed entries).

Sub-pathway: lipid IV(A) from (3R)-3-hydroxytetradecanoyl-[acyl-carrier-protein] and UDP-N-acetyl-alpha-D-glucosamine
Step 1 of 6: acyl-[acyl-carrier-protein]--UDP-N-acetylglucosamine O-acyltransferase (EC 2.3.1.129). Genes: lpxA (C1H66_22385, A0A2N7TFE1)
  a (3R)-hydroxyacyl-[ACP] + UDP-N-acetyl-alpha-D-glucosamine = a UDP-3-O-[(3R)-3-hydroxyacyl]-N-acetyl-alpha-D-glucosamine + holo-[ACP] [RHEA:67812]
Step 2 of 6: UDP-3-O-acyl-N-acetylglucosamine deacetylase (EC 3.5.1.108). Genes: lpxC (C1H66_13730, A0A2N7TKJ8)
  a UDP-3-O-[(3R)-3-hydroxyacyl]-N-acetyl-alpha-D-glucosamine + H2O = a UDP-3-O-[(3R)-3-hydroxyacyl]-alpha-D-glucosamine + acetate [RHEA:67816]
Step 4 of 6: UDP-2,3-diacylglucosamine diphosphatase (EC 3.6.1.54). Genes: lpxH (C1H66_11110, A0A2N7TMB2)
  UDP-2-N,3-O-bis[(3R)-3-hydroxytetradecanoyl]-alpha-D-glucosamine + H2O = 2-N,3-O-bis[(3R)-3-hydroxytetradecanoyl]-alpha-D-glucosaminyl 1-phosphate + UMP + 2 H(+) [RHEA:25213]
Step 6 of 6: tetraacyldisaccharide 4'-kinase (EC 2.7.1.130). Genes: lpxK (C1H66_13655, A0A2N7TKJ4)
  a lipid A disaccharide + ATP = a lipid IVA + ADP + H(+) [RHEA:67840]
